MapMan bin: Solute transport > carrier-mediated transport > DMT superfamily > NST-TPT group > nucleotide sugar transporter (ROCK)
Species: Malus domestica
Database: MapMan bin assignment (PLAZA 5.0)
Identifier: 24.2.1.1.9
Parent bin: Solute transport > carrier-mediated transport > DMT superfamily > NST-TPT group

Genes assigned to this bin (2):
- MD15G1324100
- MD01G1029800
